Klf10
Organism: Mus musculus (translated from human by orthology)
Identifier: O89091
Protein name: Krueppel-like factor 10

Regulation collected from pathway and interaction resources:
Cdk2 (Cyclin-dependent kinase 2) activates Klf10 [PhosphoSite, REACH, RLIMS-P, SIGNOR, Sparser, iPTMnet; PMID 25728284]
Pin1 (Peptidyl-prolyl cis-trans isomerase NIMA-interacting 1) inhibits Klf10 [SIGNOR; PMID 23994618]
Pin1rt1 inhibits Klf10 [SIGNOR; PMID 23994618]
Raf1 (RAF proto-oncogene serine/threonine-protein kinase) inhibits Klf10 [PhosphoSite, REACH, RLIMS-P, SIGNOR, Sparser, iPTMnet; PMID 23994618]
Tyk2 inhibits Klf10 [SIGNOR; PMID 21471442]
Signalling regulators without a cited paper, each acts on Klf10: Prkci, Prkcz [PhosphoSite]
Signalling regulators without a cited paper, each activates Klf10: Tgfb1 [Wang]
Clock (Circadian locomoter output cycles protein kaput) induces transcription of Klf10 [ExTRI, NTNU.Curated; PMID 20385766]
Egr1 (Early growth response protein 1) regulates transcription of Klf10 [ARACNe-GTEx, ENCODE-proximal, PAZAR, ReMap, DoRothEA confidence B; PMID 20690147]
Mlxipl (Carbohydrate-responsive element-binding protein) induces transcription of Klf10 [ExTRI, NTNU.Curated; PMID 21856285]
Vhl (von Hippel-Lindau disease tumor suppressor) represses transcription of Klf10 [SIGNOR, TRRUST; PMID 18359287]
Transcription factors without a cited paper, each regulates transcription of Klf10: E2f1 [PAZAR, ReMap, RegNetwork, TRED, DoRothEA confidence A]; E2f4 [JASPAR, PAZAR, RegNetwork, TRED, DoRothEA confidence A]
Phosphorylation at Ser205 by Cdk2 [PhosphoSite, REACH, RLIMS-P, SIGNOR, Sparser; PMID 25728284]
Binding partners, no direction known: Siah1a [HINT, LMPID, Lit-BM-17; PMID 12072443, 25728284, 12626763]; Sp1 [BioGRID, HINT, HPRD; PMID 15087465, 10976766]